Organism: Paraburkholderia humisilvae. Proteins placed by automatic annotation (unreviewed entries).

Sub-pathway: acetyl-CoA from acetate
Step 1 of 2: acetate kinase (EC 2.7.2.1). Genes: ackA_1 (LMG29542_01681, A0A6J5DCU8), ackA_2 (LMG29542_06845, A0A6J5F4S1)
  acetate + ATP = acetyl phosphate + ADP [RHEA:11352]

Pathway: acetyl-CoA biosynthesis (metabolic intermediate biosynthesis) in Paraburkholderia humisilvae.
